# Gab2
Organism: Rattus norvegicus (translated from human by orthology)
Identifier: Q9EQH1
Protein name: GRB2-associated-binding protein 2

Regulation collected from pathway and interaction resources:
1. Phosphorylation at Ser160 by Akt1 [SIGNOR; PMID 11782427]
2. Dephosphorylation at Tyr603 by Ptpn11 [SIGNOR; PMID 15170389]
3. Phosphorylation at Ser612 by Mapk3 [SIGNOR; PMID 15356145]; Mapk1 [SIGNOR; PMID 15356145]
4. Phosphorylation at Tyr632 by Jak2 [SIGNOR; PMID 18644434]